Organism: Danio rerio

Inferred computationally, by protein orthology, from the curated human pathway; names of forms and residue numbers follow that pathway's proteins.

Steps, following the curated links (steps without a link are placed after those that make their inputs):

Step 1. ZDHHC2 transfers PALM from PALM-CoA to CKAP4
Equation: PALM-CoA [cytosol] + CKAP4 [plasma membrane] => PALM-C100-CKAP4 [plasma membrane] + CoA-SH [cytosol]
Catalysed by: ZDHHC2 [plasma membrane], palmitoyltransferase activity (EC 2.3.1)
Where:
  PALM-CoA = palmitoyl-CoA(4-)
  PALM-C100-CKAP4: with S-palmitoyl-L-cysteine at 100
  CoA-SH = coenzyme A(4-)
Evidence (PubMed): 19144824, 8314870
Next: step 3

Step 2. SFTPAs translocate from ER membrane to extracellular region
Equation: SFTPA1 18mer [endoplasmic reticulum membrane] => SFTPA1 18mer [extracellular region]
Where:
  SFTPA1 18mer = complex of 6 SFTPA1 trimer
  SFTPA1 trimer = complex of 3 Homologues of SFTPA1
  Homologues of SFTPA1 = any of hbl4, hbl2(21-248), mbl2
Evidence (PubMed): 19100526
Next: step 3

Step 3. PALM-C100-CKAP4 binds SFTPAs
Equation: SFTPA1 18mer [extracellular region] + PALM-C100-CKAP4 [plasma membrane] => PALM-C100-CKAP4:SFTPAs [plasma membrane]
Where:
  PALM-C100-CKAP4:SFTPAs = complex of SFTPA1 18mer, PALM-C100-CKAP4
Evidence (PubMed): 20054143
Next: step 4

Step 4. PALM-C100-CKAP4 transports SFTPAs from extracellular region to lamellar body
Equation: PALM-C100-CKAP4:SFTPAs [plasma membrane] => PALM-C100-CKAP4:SFTPAs [lamellar body]
Evidence (PubMed): 20054143

Step 5. pro-SFTPB translocates from ER membrane to multivesicle body
Equation: Homologues of pro-SFTPB [endoplasmic reticulum membrane] => Homologues of pro-SFTPB [multivesicular body lumen]
Where:
  Homologues of pro-SFTPB = any of sftpbb(25-381), psap(25-381)
Evidence (PubMed): 1636732, 1415726

Step 6. NAPSA, CTSH, PGA3-5 cleave pro-SFTPB
Equation: 2 H2O + Homologues of pro-SFTPB => Homologues of SFTPB(25-200) + Homologues of SFTPB(280-381) + Homologues of SFTPB(201-279)
Location: multivesicular body lumen
Catalysed by: SFTPB,C peptidases, peptidase activity (EC 3.4)
Where:
  Homologues of SFTPB(25-200) = any of sftpbb(25-200), psap(25-200)
  Homologues of SFTPB(280-381) = any of sftpbb(280-381), psap(280-381)
  Homologues of SFTPB(201-279) = any of sftpbb(201-279), psap(201-279)
  SFTPB,C peptidases = any of CTSH, NAPSA
  CTSH = complex of CTSH(98-105), CTSH(293-335), CTSH(116-292)
Evidence (PubMed): 10580105, 2515193, 2587265, 1568474
Next: step 7

Step 7. SFTPB dimerises
Equation: 2 Homologues of SFTPB(201-279) => SFTPB dimer
Location: multivesicular body lumen
Where:
  SFTPB dimer = complex of 2 Homologues of SFTPB(201-279)
Evidence (PubMed): 1568474

Step 8. SFTPD binds with itself to form SFTPD 12mer
Equation: 4 SFTPD trimer => SFTPD 12mer
Location: endoplasmic reticulum membrane
Where:
  SFTPD trimer = complex of 3 hbl2(21-375)
  SFTPD 12mer = complex of 4 SFTPD trimer
Evidence (PubMed): 10368295, 1898081, 1339284
Next: step 9

Step 9. SFTPD 12mer translocates from ER membrane to extracellular region
Equation: SFTPD 12mer [endoplasmic reticulum membrane] => SFTPD 12mer [extracellular region]
Evidence (PubMed): 17496061

Step 10. LMCD1 binds GATA6, sequestering it
Equation: GATA6 + LMCD1 => LMCD1:GATA6
Location: nucleoplasm
Where:
  LMCD1:GATA6 = complex of GATA6, LMCD1
Evidence (PubMed): 16199866

Step 11. CCDC59 binds TTF1
Equation: CCDC59 + ttf1.6 => CCDC59:TTF1
Location: nucleoplasm
Where:
  CCDC59:TTF1 = complex of CCDC59, ttf1.6
Evidence (PubMed): 7597036, 12882447, 16630564

Step 12. CECRI deaminates Ade-Rib to Ino
Equation: Ade-Rib + H2O => Ino + NH3
Location: extracellular region
Catalysed by: CECR1:Zn2+ dimer, adenosine deaminase activity (EC 3.5.4.4)
Where:
  Ade-Rib = adenosine
  Ino = inosine
  CECR1:Zn2+ dimer = complex of 2 CECR1:Zn2+
  CECR1:Zn2+ = complex of CECR1 (ada2a), Zn2+
Evidence (PubMed): 15926889, 20147294

Step 13. ABCA3 transports PC, PG from ER membrane to lamellar body
Equation: PC, PG [endoplasmic reticulum membrane] + ATP [cytosol] + H2O [cytosol] => Pi [cytosol] + PC, PG [lamellar body] + ADP [cytosol]
Catalysed by: abca3b [lamellar body membrane], lipid carrier activity
Where:
  PC, PG = any of PC, PG
  PC = 1,2-diacyl-sn-glycero-3-phosphocholine
  PG = 1,2-diacyl-sn-glycero-3-phospho-(1'-sn-glycerol)(1-)
Evidence (PubMed): 8706931, 15044640, 11718719

Step 14. Electrogenic Na+/Pi cotransport
Equation: Pi [extracellular region] + 3 Na+ [extracellular region] => Pi [cytosol] + 3 Na+ [cytosol]
Catalysed by: SLC34A1,2 [plasma membrane], sodium:phosphate symporter activity
Where:
  SLC34A1,2 = any of slc34a1a, slc34a2b(1-690)
Evidence (PubMed): 8327470, 10329428, 16960801, 12324554, 12379267, 10198426

Step 15. ADORA2A,B bind Ade-Rib
Equation: ADORA2A,B [plasma membrane] + Ade-Rib [extracellular region] => ADORA2A,B:Ade-Rib [plasma membrane]
Where:
  ADORA2A,B = any of adora2b, adora2aa
  ADORA2A,B:Ade-Rib = complex of Ade-Rib, ADORA2A,B
Evidence (PubMed): 8522976, 1325798, 8527267, 10496952

Participating genes (19): abca3b, ada2a, adora2aa, adora2b, ccdc59, ckap4, ctsh, gata6, hbl2, hbl4, lmcd1, mbl2, napsa, psap, sftpbb, slc34a1a, slc34a2b, ttf1.6, zdhhc2

Pathway: Surfactant metabolism
Reactome R-DRE-5683826

Part of: Metabolism of proteins

Evidence (PubMed): 23736009, 19824815, 16423266, 16580255, 24868212, 23026158, 19037882, 8162991, 20551227, 23441475